A KEGG organism pathway
Organism: Moraxella haemolytica (Prokaryotes > Bacteria > other Gammaproteobacteria > Moraxella)
The steps and any description are KEGG's general ones. This genome's genes are matched to them by orthology.

[Reaction sequence 1]
1) 5-Phospho-alpha-D-ribose 1-diphosphate + L-Glutamine => 5-Phosphoribosylamine. 5-Phosphoribosylamine + Diphosphate + L-Glutamate <=> L-Glutamine + 5-Phospho-alpha-D-ribose 1-diphosphate + H2O (R01072, EC 2.4.2.14). Catalysed by amidophosphoribosyltransferase: purF (LU276_04420).
2) 5-Phosphoribosylamine => 5'-Phosphoribosylglycinamide. ATP + 5-Phosphoribosylamine + Glycine <=> ADP + Orthophosphate + 5'-Phosphoribosylglycinamide (R04144, EC 6.3.4.13). Catalysed by phosphoribosylamine---glycine ligase: purD (LU276_05315).
3) 5'-Phosphoribosylglycinamide => 5'-Phosphoribosyl-N-formylglycinamide. 10-Formyltetrahydrofolate + 5'-Phosphoribosylglycinamide <=> Tetrahydrofolate + 5'-Phosphoribosyl-N-formylglycinamide (R04325, EC 2.1.2.2). Catalysed by phosphoribosylglycinamide formyltransferase 1: purN (LU276_06180).
4) 5'-Phosphoribosyl-N-formylglycinamide => 2-(Formamido)-N1-(5'-phosphoribosyl)acetamidine. ATP + 5'-Phosphoribosyl-N-formylglycinamide + L-Glutamine + H2O <=> ADP + Orthophosphate + 2-(Formamido)-N1-(5'-phosphoribosyl)acetamidine + L-Glutamate (R04463, EC 6.3.5.3). Catalysed by phosphoribosylformylglycinamidine synthase: purL (LU276_00690).
5) 2-(Formamido)-N1-(5'-phosphoribosyl)acetamidine => Aminoimidazole ribotide. ATP + 2-(Formamido)-N1-(5'-phosphoribosyl)acetamidine <=> ADP + Orthophosphate + Aminoimidazole ribotide (R04208, EC 6.3.3.1). Catalysed by phosphoribosylformylglycinamidine cyclo-ligase: purM (LU276_06185).
6) Aminoimidazole ribotide => 5-Carboxyamino-1-(5-phospho-D-ribosyl)imidazole. ATP + Aminoimidazole ribotide + HCO3- <=> ADP + Orthophosphate + 5-Carboxyamino-1-(5-phospho-D-ribosyl)imidazole (R07404, EC 6.3.4.18). Catalysed by 5-(carboxyamino)imidazole ribonucleotide synthase: LU276_01885.
7) 5-Carboxyamino-1-(5-phospho-D-ribosyl)imidazole <=> 1-(5-Phospho-D-ribosyl)-5-amino-4-imidazolecarboxylate (R07405, EC 5.4.99.18). Catalysed by 5-(carboxyamino)imidazole ribonucleotide mutase: purE (LU276_01890).
8) 1-(5-Phospho-D-ribosyl)-5-amino-4-imidazolecarboxylate <=> 1-(5'-Phosphoribosyl)-5-amino-4-(N-succinocarboxamide)-imidazole. ATP + 1-(5-Phospho-D-ribosyl)-5-amino-4-imidazolecarboxylate + L-Aspartate <=> ADP + Orthophosphate + 1-(5'-Phosphoribosyl)-5-amino-4-(N-succinocarboxamide)-imidazole (R04591, EC 6.3.2.6). Catalysed by phosphoribosylaminoimidazole-succinocarboxamide synthase: LU276_09200.
9) 1-(5'-Phosphoribosyl)-5-amino-4-(N-succinocarboxamide)-imidazole <=> 1-(5'-Phosphoribosyl)-5-amino-4-imidazolecarboxamide. 1-(5'-Phosphoribosyl)-5-amino-4-(N-succinocarboxamide)-imidazole <=> Fumarate + 1-(5'-Phosphoribosyl)-5-amino-4-imidazolecarboxamide (R04559, EC 4.3.2.2). Catalysed by adenylosuccinate lyase: purB (LU276_03720).
10) 1-(5'-Phosphoribosyl)-5-amino-4-imidazolecarboxamide => 1-(5'-Phosphoribosyl)-5-formamido-4-imidazolecarboxamide. 10-Formyltetrahydrofolate + 1-(5'-Phosphoribosyl)-5-amino-4-imidazolecarboxamide <=> Tetrahydrofolate + 1-(5'-Phosphoribosyl)-5-formamido-4-imidazolecarboxamide (R04560, EC 2.1.2.3). Catalysed by phosphoribosylaminoimidazolecarboxamide formyltransferase / IMP cyclohydrolase: purH (LU276_06860).
11) 1-(5'-Phosphoribosyl)-5-formamido-4-imidazolecarboxamide <=> IMP. IMP + H2O <=> 1-(5'-Phosphoribosyl)-5-formamido-4-imidazolecarboxamide (R01127, EC 3.5.4.10). Catalysed by phosphoribosylaminoimidazolecarboxamide formyltransferase / IMP cyclohydrolase: purH.

[Reaction sequence 2]
1) IMP => Xanthosine 5'-phosphate. IMP + NAD+ + H2O <=> Xanthosine 5'-phosphate + NADH + H+ (R01130, EC 1.1.1.205). Catalysed by IMP dehydrogenase: guaB (LU276_02710).
2) Xanthosine 5'-phosphate => GMP. ATP + Xanthosine 5'-phosphate + Ammonia <=> AMP + Diphosphate + GMP (R01230, EC 6.3.5.2). Catalysed by GMP synthase (glutamine-hydrolysing): guaA (LU276_00030). Alternatively: ATP + Xanthosine 5'-phosphate + L-Glutamine + H2O <=> AMP + Diphosphate + GMP + L-Glutamate (R01231, EC 6.3.5.2). Catalysed by GMP synthase (glutamine-hydrolysing): guaA.
3) GMP <=> GDP. ATP + GMP <=> ADP + GDP (R00332, EC 2.7.4.8). Catalysed by guanylate kinase: gmk (LU276_07340).
4) GDP <=> GTP. ATP + GDP <=> ADP + GTP (R00330, EC 2.7.4.6). Catalysed by nucleoside-diphosphate kinase: ndk (LU276_06065).

[Reaction sequence 3]
1) IMP => N6-(1,2-Dicarboxyethyl)-AMP. GTP + IMP + L-Aspartate <=> GDP + Orthophosphate + N6-(1,2-Dicarboxyethyl)-AMP (R01135, EC 6.3.4.4). Catalysed by adenylosuccinate synthase: LU276_05820.
2) N6-(1,2-Dicarboxyethyl)-AMP => AMP. N6-(1,2-Dicarboxyethyl)-AMP <=> Fumarate + AMP (R01083, EC 4.3.2.2). Catalysed by adenylosuccinate lyase: purB.
3) AMP <=> ADP. ATP + AMP <=> 2 ADP (R00127, EC 2.7.4.3). Catalysed by adenylate kinase: adk (LU276_03265).
4) ADP <=> ATP. ATP + NDP <=> ADP + Nucleoside triphosphate (R00331, EC 2.7.4.6). Catalysed by nucleoside-diphosphate kinase: ndk.

[Reaction sequence 4]
1) ADP => dADP. dADP + Thioredoxin disulfide + H2O <=> Thioredoxin + ADP (R02017, EC 1.17.4.1). Catalysed by ribonucleoside-diphosphate reductase alpha chain: nrdA (LU276_03775); ribonucleoside-diphosphate reductase beta chain: nrdB (LU276_05335).
2) dADP <=> dATP. ATP + dADP <=> ADP + dATP (R01137, EC 2.7.4.6). Catalysed by nucleoside-diphosphate kinase: ndk.
3) New starting compound: GDP => dGDP. dGDP + Thioredoxin disulfide + H2O <=> GDP + Thioredoxin (R02019, EC 1.17.4.1). Catalysed by ribonucleoside-diphosphate reductase alpha chain: nrdA; ribonucleoside-diphosphate reductase beta chain: nrdB.
4) dGDP <=> dGTP. ATP + dGDP <=> ADP + dGTP (R01857, EC 2.7.4.6). Catalysed by nucleoside-diphosphate kinase: ndk.
5) New starting compound: CDP => dCDP. dCDP + Thioredoxin disulfide + H2O <=> Thioredoxin + CDP (R02024, EC 1.17.4.1). Catalysed by ribonucleoside-diphosphate reductase alpha chain: nrdA; ribonucleoside-diphosphate reductase beta chain: nrdB.
6) dCDP => dCTP. ATP + dCDP <=> ADP + dCTP (R02326, EC 2.7.4.6). Catalysed by nucleoside-diphosphate kinase: ndk.
7) New starting compound: UDP => dUDP. dUDP + Thioredoxin disulfide + H2O <=> Thioredoxin + UDP (R02018, EC 1.17.4.1). Catalysed by ribonucleoside-diphosphate reductase alpha chain: nrdA; ribonucleoside-diphosphate reductase beta chain: nrdB.
8) dUDP => dUTP. ATP + dUDP <=> ADP + dUTP (R02331, EC 2.7.4.6). Catalysed by nucleoside-diphosphate kinase: ndk.

[Reaction sequence 5 (genes listed for only part of it)]
1) AMP => IMP. Reaction R00181. No gene is listed for this step.
2) IMP => Inosine. IMP + H2O <=> Inosine + Orthophosphate (R01126, EC 3.1.3.5). Catalysed by 5'-nucleotidase: LU276_02075.
3) From the substrate of step 1: AMP => Adenosine. AMP + H2O <=> Adenosine + Orthophosphate (R00183, EC 3.1.3.5). Catalysed by 5'-nucleotidase: LU276_02075.
4) Adenosine => Inosine. Adenosine + H2O <=> Inosine + Ammonia (R01560, EC 3.5.4.4). Catalysed by purine-nucleoside/S-methyl-5'-thioadenosine phosphorylase / adenosine deaminase: LU276_04700.
5) Inosine <=> Hypoxanthine. Inosine + Orthophosphate <=> Hypoxanthine + alpha-D-Ribose 1-phosphate (R01863, EC 2.4.2.1). Catalysed by purine-nucleoside/S-methyl-5'-thioadenosine phosphorylase / adenosine deaminase: LU276_04700.
6) Hypoxanthine => Xanthine. Reaction R01768 or R01769. No gene is listed for this step.
7) Xanthine => Urate. Reaction R02103 or R02107. No gene is listed for this step.

[Reaction sequence 6 (genes listed for only part of it)]
1) GMP => Guanosine. GMP + H2O <=> Guanosine + Orthophosphate (R01227, EC 3.1.3.5). Catalysed by 5'-nucleotidase: LU276_02075.
2) Guanosine <=> Guanine. Guanosine + Orthophosphate <=> Guanine + alpha-D-Ribose 1-phosphate (R02147, EC 2.4.2.1). Catalysed by purine-nucleoside/S-methyl-5'-thioadenosine phosphorylase / adenosine deaminase: LU276_04700.
3) Guanine => Xanthine. Reaction R01676. No gene is listed for this step.
4) Xanthine => Urate. Reaction R02103 or R02107. No gene is listed for this step.

[Further reactions]
- D-Ribose 5-phosphate => 5-Phospho-alpha-D-ribose 1-diphosphate. ATP + D-Ribose 5-phosphate <=> AMP + 5-Phospho-alpha-D-ribose 1-diphosphate (R01049, EC 2.7.6.1). Catalysed by ribose-phosphate pyrophosphokinase: LU276_08460.
- 1-(5'-Phosphoribosyl)-5-amino-4-imidazolecarboxamide <=> 5-Amino-4-imidazolecarboxyamide. 1-(5'-Phosphoribosyl)-5-amino-4-imidazolecarboxamide + Diphosphate <=> 5-Amino-4-imidazolecarboxyamide + 5-Phospho-alpha-D-ribose 1-diphosphate (R04378, EC 2.4.2.7). Catalysed by adenine phosphoribosyltransferase: apt (LU276_06090).
- Hypoxanthine => IMP. IMP + Diphosphate <=> Hypoxanthine + 5-Phospho-alpha-D-ribose 1-diphosphate (R01132, EC 2.4.2.8). Catalysed by hypoxanthine phosphoribosyltransferase: hpt (LU276_03320).
- dAMP <=> dADP. ATP + dAMP <=> ADP + dADP (R01547, EC 2.7.4.3). Catalysed by adenylate kinase: adk.
- dAMP <=> Deoxyadenosine. dAMP + H2O <=> Deoxyadenosine + Orthophosphate (R02088, EC 3.1.3.5). Catalysed by 5'-nucleotidase: LU276_02075.
- AMP <=> Adenine. AMP + Diphosphate <=> Adenine + 5-Phospho-alpha-D-ribose 1-diphosphate (R00190, EC 2.4.2.7). Catalysed by adenine phosphoribosyltransferase: apt.
- Adenosine <=> Adenine. Adenosine + Orthophosphate <=> Adenine + alpha-D-Ribose 1-phosphate (R01561, EC 2.4.2.1). Catalysed by purine-nucleoside/S-methyl-5'-thioadenosine phosphorylase / adenosine deaminase: LU276_04700.
- Xanthine => Xanthosine 5'-phosphate. Xanthosine 5'-phosphate + Diphosphate <=> Xanthine + 5-Phospho-alpha-D-ribose 1-diphosphate (R02142, EC 2.4.2.8). Catalysed by hypoxanthine phosphoribosyltransferase: hpt.
- Xanthosine 5'-phosphate => Xanthosine. Xanthosine 5'-phosphate + H2O <=> Xanthosine + Orthophosphate (R02719, EC 3.1.3.5). Catalysed by 5'-nucleotidase: LU276_02075.
- P1,P4-Bis(5'-adenosyl)tetraphosphate => ADP. P1,P4-Bis(5'-adenosyl)tetraphosphate + H2O <=> 2 ADP (R00125, EC 3.6.1.41). Catalysed by bis(5'-nucleosyl)-tetraphosphatase (symmetrical): LU276_04650.
- ATP => AMP. ATP + H2O <=> AMP + Diphosphate (R00087, EC 3.6.1.9). Catalysed by nucleoside triphosphate diphosphatase: mazG (LU276_09445).
- 3',5'-Cyclic AMP => AMP. 3',5'-Cyclic AMP + H2O <=> AMP (R00191, EC 3.1.4.53). Catalysed by 3',5'-cyclic-AMP phosphodiesterase: LU276_07980.
- Guanine => GMP. GMP + Diphosphate <=> Guanine + 5-Phospho-alpha-D-ribose 1-diphosphate (R01229, EC 2.4.2.8). Catalysed by hypoxanthine phosphoribosyltransferase: hpt.
- dGTP => dGMP. dGTP + H2O <=> dGMP + Diphosphate (R01855, EC 3.6.1.-). Catalysed by XTP/dITP diphosphohydrolase: rdgB (LU276_00360).
- dGMP <=> Deoxyguanosine. dGMP + H2O <=> Deoxyguanosine + Orthophosphate (R01968, EC 3.1.3.5). Catalysed by 5'-nucleotidase: LU276_02075.
- dGMP <=> dGDP. ATP + dGMP <=> ADP + dGDP (R02090, EC 2.7.4.8). Catalysed by guanylate kinase: gmk.
- N6-Succino-2-amino-2'-deoxyadenylate => dZMP. N6-Succino-2-amino-2'-deoxyadenylate <=> dZMP + Fumarate (R12851, EC 4.3.2.2). Catalysed by adenylosuccinate lyase: purB.
- dZMP => dZDP. dZMP + ATP <=> dZDP + ADP (R12852, EC 2.7.4.8). Catalysed by guanylate kinase: gmk.
- dZDP => dZTP. dZDP + ATP <=> dZTP + ADP (R12853, EC 2.7.4.6). Catalysed by nucleoside-diphosphate kinase: ndk.
- dGTP => Deoxyguanosine. dGTP + H2O <=> Deoxyguanosine + Triphosphate (R01856, EC 3.1.5.1). Catalysed by dGTPase: LU276_09770.
- GTP => GMP. GTP + H2O <=> GMP + Diphosphate (R00426, EC 3.6.1.9). Catalysed by nucleoside triphosphate diphosphatase: mazG.
- GTP => Guanosine 3'-diphosphate 5'-triphosphate. ATP + GTP <=> AMP + Guanosine 3'-diphosphate 5'-triphosphate (R00429, EC 2.7.6.5). Catalysed by GTP pyrophosphokinase: LU276_00640; GTP diphosphokinase / guanosine-3',5'-bis(diphosphate) 3'-diphosphatase: LU276_07465.
- Guanosine 3'-diphosphate 5'-triphosphate <=> Guanosine 3',5'-bis(diphosphate). Guanosine 3'-diphosphate 5'-triphosphate + H2O <=> Guanosine 3',5'-bis(diphosphate) + Orthophosphate (R03409, EC 3.6.1.11, 3.6.1.40). Catalysed by exopolyphosphatase / guanosine-5'-triphosphate,3'-diphosphate pyrophosphatase: ppx (LU276_08630).
- Guanosine 3',5'-bis(diphosphate) <=> GDP. Guanosine 3',5'-bis(diphosphate) + H2O <=> GDP + Diphosphate (R00336, EC 3.1.7.2). Catalysed by GTP diphosphokinase / guanosine-3',5'-bis(diphosphate) 3'-diphosphatase: LU276_07465.
- IDP <=> ITP. ATP + IDP <=> ADP + ITP (R00722, EC 2.7.4.6). Catalysed by nucleoside-diphosphate kinase: ndk.
- ITP => IMP. ITP + H2O <=> IMP + Diphosphate (R00720, EC 3.6.1.66). Catalysed by XTP/dITP diphosphohydrolase: rdgB; nucleoside triphosphate diphosphatase: mazG.
- XTP => Xanthosine 5'-phosphate. XTP + H2O <=> Xanthosine 5'-phosphate + Diphosphate (R02720, EC 3.6.1.66). Catalysed by XTP/dITP diphosphohydrolase: rdgB.
- dIDP <=> dITP. ATP + dIDP <=> ADP + dITP (R03530, EC 2.7.4.6). Catalysed by nucleoside-diphosphate kinase: ndk.
- dITP => 2'-Deoxyinosine 5'-phosphate. dITP + H2O <=> 2'-Deoxyinosine 5'-phosphate + Diphosphate (R03531, EC 3.6.1.66). Catalysed by XTP/dITP diphosphohydrolase: rdgB.

This pathway is Purine metabolism - Moraxella haemolytica.
KEGG pathway mhac00230
Class: Metabolism > Nucleotide metabolism

[Modules complete in this genome]
- De novo purine biosynthesis, PRPP + glutamine => IMP (M00048)
- Adenine ribonucleotide biosynthesis, IMP => ADP,ATP (M00049)
- Guanine ribonucleotide biosynthesis, IMP => GDP,GTP (M00050)
- Deoxyribonucleotide biosynthesis, ADP/GDP/CDP/UDP => dATP/dGTP/dCTP/dUTP (M00053)
- PRPP biosynthesis, ribose-5P => PRPP (M00005)
